One subsystem of EMBL GEMs Coraliomargarita akajimensis DSM 45221, a genome-scale metabolic model of Coraliomargarita akajimensis DSM 45221: 12 reactions and 13 genes.
The model file names no subsystems; reactions are grouped by the subsystem or pathway that their identifiers have in BiGG, VMH, KEGG or MetaCyc, so a group may be only a fragment of its pathway.

- 2 H+ [cytosol] + 0.5 O2 [cytosol] + Ubiquinol-8 [cytosol] => H2O [cytosol] + Ubiquinone-8 [cytosol] + 2 H+ [periplasm]. Cytochrome oxidase bd (ubiquinol-8: 2 protons) (periplasm), encoded by WP_013043774.1 and WP_013043775.1.
- Ubiquinone-8 [cytosol] + D-Glucose [periplasm] + H2O [periplasm] => Ubiquinol-8 [cytosol] + D-Gluconate [periplasm] + H+ [periplasm]. Glucose dehydrogenase (ubiquinone-8 as acceptor) (periplasm), encoded by WP_013042837.1.
- H+ + Menaquinone 8 + NADH => Menaquinol 8 + NAD+ in the cytosol. NADH dehydrogenase (menaquinone-8 & 0 protons), encoded by WP_013043342.1.
- H+ + NADH + Ubiquinone-8 => NAD+ + Ubiquinol-8 in the cytosol. NADH dehydrogenase (ubiquinone-8 ), encoded by WP_013043342.1 or WP_013044319.1.
- 2-Demethylmenaquinone 8 + H+ + NADH => 2-Demethylmenaquinol 8 + NAD+ in the cytosol. NADH dehydrogenase (demethylmenaquinone-8 & 0 protons), encoded by WP_013043342.1.
- H+ + NADPH + Ubiquinone-8 => NADP+ + Ubiquinol-8 in the cytosol. NADPH Quinone Reductase (Ubiquinone-8), encoded by WP_013044522.1 or WP_013044528.1.
- H+ + Menaquinone 8 + NADPH => Menaquinol 8 + NADP+ in the cytosol. NADPH Quinone Reductase (Menaquinone-8), encoded by WP_013044528.1.
- 2-Demethylmenaquinone 8 + H+ + NADPH => 2-Demethylmenaquinol 8 + NADP+ in the cytosol. NADPH Quinone Reductase (2-Demethylmenaquinone-8), encoded by WP_013044528.1.
- NAD+ + NADPH => NADH + NADP+ in the cytosol. NAD transhydrogenase (EC 1.6.1.3), encoded by WP_013042259.1.
- 5 H+ + 3 NADH + Nitrite => 2 H2O + 3 NAD+ + Ammonium in the cytosol. Nitrite Reductase (NADH) (EC 1.7.1.4), encoded by WP_013043167.1 and WP_013043168.1.
- H+ + NADPH + Ubiquinone => NADP+ + Ubiquinol in the cytosol. QRr, encoded by WP_013044390.1.
- H+ + NADPH + Oxidized thioredoxin => NADP+ + Reduced thioredoxin in the cytosol. Thioredoxin reductase (NADPH) (EC 1.8.1.9), encoded by WP_013043554.1 or WP_013044617.1.

Subsystem: Oxidative Phosphorylation